A KEGG organism pathway
Organism: Natronosporangium hydrolyticum (Prokaryotes > Bacteria > Actinomycetota > Natronosporangium)
Derived from the reference map by orthology, which does not show that the pathway is active here.
Only part of this genome's gene assignments is listed here.

## Genes
JQS43_17980: polyribonucleotide nucleotidyltransferase [K00962; EC 2.7.7.8]
ruvC (JQS43_12025): crossover junction endodeoxyribonuclease RuvC [K01159; EC 3.1.21.10]
dnaB (JQS43_25670): replicative DNA helicase [K02314; EC 5.6.2.3]
JQS43_16175: DNA primase [K02316; EC 2.7.7.101]
polA (JQS43_14945): DNA polymerase I [K02335; EC 2.7.7.7]
dnaE (JQS43_24700): DNA polymerase III subunit alpha [K02337; EC 2.7.7.7]
dnaN (JQS43_00010): DNA polymerase III subunit beta [K02338; EC 2.7.7.7]
holA (JQS43_07230): DNA polymerase III subunit delta [K02340; EC 2.7.7.7]
JQS43_22835: DNA polymerase III subunit delta' [K02341; EC 2.7.7.7]
JQS43_13660: DEDD exonuclease domain-containing protein [K02342; EC 2.7.7.7]
JQS43_15015: 3'-5' exonuclease [K02342; EC 2.7.7.7]
JQS43_00900: DNA polymerase III subunit gamma and tau [K02343; EC 2.7.7.7]
ssb (JQS43_19220): single-stranded DNA-binding protein [K03111]
JQS43_25690: single-stranded DNA-binding protein [K03111]
JQS43_09370: SMC family ATPase [K03546]
JQS43_09375: exonuclease SbcCD subunit D [K03547]
ruvA (JQS43_12030): Holliday junction branch migration protein RuvA [K03550]
ruvB (JQS43_12035): Holliday junction branch migration DNA helicase RuvB [K03551; EC 5.6.2.4]
recA (JQS43_17695): recombinase RecA [K03553]
JQS43_17690: regulatory protein RecX [K03565]
JQS43_09645: ATP-dependent RecD-like DNA helicase [K03581; EC 3.1.11.5]
recO (JQS43_07370): DNA repair protein RecO [K03584]
recF (JQS43_00020): DNA replication/repair protein RecF [K03629]
recN (JQS43_12740): DNA repair protein RecN [K03631]
JQS43_02235: RecQ family ATP-dependent DNA helicase [K03654; EC 5.6.2.4]
JQS43_10855: putative DNA binding domain-containing protein [K03655; EC 5.6.2.4]
recG (JQS43_18610): ATP-dependent DNA helicase RecG [K03655; EC 5.6.2.4]
pcrA (JQS43_04475): DNA helicase PcrA [K03657; EC 5.6.2.4]
JQS43_04690: ATP-dependent helicase [K03657; EC 5.6.2.4]
JQS43_04770: ATP-dependent DNA helicase UvrD2 [K03657; EC 5.6.2.4]
JQS43_12320: primosomal protein N' [K04066; EC 5.6.2.4]
recR (JQS43_00910): recombination protein RecR [K06187]

The pathway described above: Homologous recombination - Natronosporangium hydrolyticum
KEGG pathway nhy03440
Class: Genetic Information Processing > Replication and repair
